Nucleotides in Bartonella henselae str Houston 1
Subsystem of EMBL GEMs Bartonella henselae str Houston 1, a genome-scale metabolic model of Bartonella henselae str Houston 1. It holds 3 reactions and 1 gene.
The model file names no subsystems; reactions are grouped by the subsystem or pathway that their identifiers have in BiGG, VMH, KEGG or MetaCyc, so a group may be only a fragment of its pathway.

1. Adenylate kinase (d form)
   DAMP + DATP <=> 2 DADP  (cytosol)
   Genes: K8O99_RS02350 [WP_011180893_1]

2. Adenylate kinase
   CMP + CTP <=> 2 CDP  (cytosol)
   Genes: K8O99_RS02350 [WP_011180893_1]

3. Adenylate kinase
   CTP + DCMP <=> CDP + DCDP  (cytosol)
   Genes: K8O99_RS02350 [WP_011180893_1]